Organism: Sphingomonas aurantiaca. Proteins placed by automatic annotation (unreviewed entries).

Sub-pathway: heme A from heme O
Step 1 of 1: heme a synthase (EC 1.17.99.9). Genes: ctaA (C8J26_2838, A0A2T5GKZ1)
  Fe(II)-heme o + 2 A + H2O = Fe(II)-heme a + 2 AH2 [RHEA:63388]

Pathway: heme A biosynthesis (porphyrin-containing compound metabolism) in Sphingomonas aurantiaca.
